Pathway: Streptomycin biosynthesis - Legionella micdadei
KEGG pathway tmc00521
Organism: Legionella micdadei (Prokaryotes > Bacteria > other Gammaproteobacteria > Legionella)
Derived from the reference map by orthology, which does not show that the pathway is active here.
Class: Metabolism > Biosynthesis of other secondary metabolites

## dTDP-L-Rha biosynthesis, Glc-1P => dTDP-L-Rha (module M00793, complete in this genome)
1. D-Glucose 1-phosphate => dTDP-glucose. dTTP + D-Glucose 1-phosphate <=> Diphosphate + dTDP-glucose (R02328, EC 2.7.7.24). Catalysed by glucose-1-phosphate thymidylyltransferase: rmlA (LMI_2889).
2. dTDP-glucose => dTDP-4-oxo-6-deoxy-D-glucose. dTDP-glucose <=> dTDP-4-oxo-6-deoxy-D-glucose + H2O (R06513, EC 4.2.1.46). Catalysed by dTDP-glucose 4,6-dehydratase: rmlB (LMI_2890).
3. dTDP-4-oxo-6-deoxy-D-glucose <=> dTDP-4-dehydro-beta-L-rhamnose (R06514, EC 5.1.3.13). Catalysed by dTDP-4-dehydrorhamnose 3,5-epimerase: LMI_2133.
4. dTDP-4-dehydro-beta-L-rhamnose => dTDP-L-rhamnose. dTDP-L-rhamnose + NADP+ <=> dTDP-4-dehydro-beta-L-rhamnose + NADPH + H+ (R02777, EC 1.1.1.133). Catalysed by dTDP-4-dehydrorhamnose reductase: rmlD (LMI_2134).

## Further reactions
  D-Glucose 1-phosphate <=> D-Glucose 6-phosphate (R08639, EC 5.4.2.2). Catalysed by phosphomannomutase / phosphoglucomutase: algC (LMI_0645).
  1D-myo-Inositol 3-phosphate => myo-Inositol. 1D-myo-Inositol 3-phosphate + H2O <=> myo-Inositol + Orthophosphate (R01187, EC 3.1.3.25). Catalysed by myo-inositol-1(or 4)-monophosphatase: suhB (LMI_1149).

## Modules complete in this genome
  dTDP-L-Rha biosynthesis, Glc-1P => dTDP-L-Rha (M00793)
